L-cysteine biosynthesis in Hyphomonas atlantica

Class: Amino-acid biosynthesis. Proteins placed by automatic annotation (unreviewed entries).

Sub-pathway: L-cysteine from L-serine
Step 1 of 2: serine O-acetyltransferase (EC 2.3.1.30). Genes: HY36_15425 (A0A059E5D2)
  L-serine + acetyl-CoA = O-acetyl-L-serine + CoA [RHEA:24560]
